DNA damage response > homologous recombination repair (HR) > ssDNA endonuclease (COM1/SAE2)
Coffea canephora, MapMan bin assignment (PLAZA 5.0)

Identifier: 14.3.7
Parent bin: DNA damage response > homologous recombination repair (HR)

Genes assigned to this bin (1):
- Cc02_g27560
